Pyrimidine metabolism - Providencia manganoxydans
KEGG pathway pmag00240
Organism: Providencia manganoxydans (Prokaryotes > Bacteria > Enterobacteria > Providencia)
Projected from a reference pathway through KEGG orthologs, so not all of it need apply to this organism.
Only part of this genome's gene assignments is listed here.
Class: Metabolism > Nucleotide metabolism

## Pyrimidine ribonucleotide biosynthesis, UMP => UDP/UTP,CDP/CTP (module M00052, complete in this genome)
1) UMP <=> UDP. ATP + UMP <=> ADP + UDP (R00158, EC 2.7.4.22). Catalysed by uridylate kinase: pyrH (JI723_15740).
2) UDP <=> UTP. ATP + UDP <=> ADP + UTP (R00156, EC 2.7.4.6). Catalysed by nucleoside-diphosphate kinase: ndk (JI723_07365).
3) UTP => CTP. ATP + UTP + Ammonia <=> ADP + Orthophosphate + CTP (R00571, EC 6.3.4.2). Catalysed by CTP synthase: pyrG (JI723_05515). Alternatively: ATP + UTP + L-Glutamine + H2O <=> ADP + Orthophosphate + CTP + L-Glutamate (R00573, EC 6.3.4.2). Catalysed by CTP synthase: pyrG.
4) CTP <=> CDP. ATP + CDP <=> ADP + CTP (R00570, EC 2.7.4.6). Catalysed by nucleoside-diphosphate kinase: ndk.

## Deoxyribonucleotide biosynthesis, ADP/GDP/CDP/UDP => dATP/dGTP/dCTP/dUTP (module M00053, complete in this genome)
1) ADP => dADP. dADP + Thioredoxin disulfide + H2O <=> Thioredoxin + ADP (R02017, EC 1.17.4.1). Catalysed by ribonucleoside-diphosphate reductase alpha chain: nrdA (JI723_08190), nrdE (JI723_15490); ribonucleoside-diphosphate reductase beta chain: nrdB (JI723_08185), nrdF (JI723_15495).
2) dADP => dATP. ATP + dADP <=> ADP + dATP (R01137, EC 2.7.4.6). Catalysed by nucleoside-diphosphate kinase: ndk.
3) New starting compound: GDP => dGDP. dGDP + Thioredoxin disulfide + H2O <=> GDP + Thioredoxin (R02019, EC 1.17.4.1). Catalysed by ribonucleoside-diphosphate reductase alpha chain: nrdA, nrdE; ribonucleoside-diphosphate reductase beta chain: nrdB, nrdF.
4) dGDP => dGTP. ATP + dGDP <=> ADP + dGTP (R01857, EC 2.7.4.6). Catalysed by nucleoside-diphosphate kinase: ndk.
5) New starting compound: CDP => dCDP. dCDP + Thioredoxin disulfide + H2O <=> Thioredoxin + CDP (R02024, EC 1.17.4.1). Catalysed by ribonucleoside-diphosphate reductase alpha chain: nrdA, nrdE; ribonucleoside-diphosphate reductase beta chain: nrdB, nrdF.
6) dCDP <=> dCTP. ATP + dCDP <=> ADP + dCTP (R02326, EC 2.7.4.6). Catalysed by nucleoside-diphosphate kinase: ndk.
7) New starting compound: UDP => dUDP. dUDP + Thioredoxin disulfide + H2O <=> Thioredoxin + UDP (R02018, EC 1.17.4.1). Catalysed by ribonucleoside-diphosphate reductase alpha chain: nrdA, nrdE; ribonucleoside-diphosphate reductase beta chain: nrdB, nrdF.
8) dUDP <=> dUTP. ATP + dUDP <=> ADP + dUTP (R02331, EC 2.7.4.6). Catalysed by nucleoside-diphosphate kinase: ndk.

## Pyrimidine deoxyribonucleotide biosynthesis, UDP => dTTP (module M00938, complete in this genome)
1) UDP => dUDP. Reaction R02018 (nrdA, nrdE, nrdB, nrdF), as in step 7 of module M00053.
2) dUDP <=> dUTP. Reaction R02331 (ndk), as in step 8 of module M00053.
3) dUTP => dUMP. dUTP + H2O <=> dUMP + Diphosphate (R02100, EC 3.6.1.23). Catalysed by dUTP diphosphatase: dut (JI723_19600).
4) dUMP => dTMP. Reaction R02101 or R06613.
5) dTMP => dTDP. Reaction R02094.
6) dTDP <=> dTTP. ATP + dTDP <=> ADP + dTTP (R02093, EC 2.7.4.6). Catalysed by nucleoside-diphosphate kinase: ndk.

## De novo pyrimidine biosynthesis, glutamine (+ PRPP) => UMP (module M00051, partly present)
1) L-Glutamine => Carbamoyl phosphate. 2 ATP + L-Glutamine + HCO3- + H2O <=> 2 ADP + Orthophosphate + L-Glutamate + Carbamoyl phosphate (R00575, EC 6.3.5.5). Catalysed by carbamoyl-phosphate synthase large subunit: carB (JI723_03670); carbamoyl-phosphate synthase small subunit: carA (JI723_03665).
2) Carbamoyl phosphate => N-Carbamoyl-L-aspartate. Carbamoyl phosphate + L-Aspartate <=> Orthophosphate + N-Carbamoyl-L-aspartate (R01397, EC 2.1.3.2). Catalysed by aspartate carbamoyltransferase catalytic subunit: pyrB (JI723_17955).
3) N-Carbamoyl-L-aspartate <=> (S)-Dihydroorotate. Reaction R01993.
4) (S)-Dihydroorotate <=> Orotate. (S)-Dihydroorotate + Quinone <=> Orotate + Hydroquinone (R01868, EC 1.3.5.2). Catalysed by dihydroorotate dehydrogenase: pyrD (JI723_13615).
5) Orotate + 5-Phospho-alpha-D-ribose 1-diphosphate <=> Orotidine 5'-phosphate. Orotidine 5'-phosphate + Diphosphate <=> Orotate + 5-Phospho-alpha-D-ribose 1-diphosphate (R01870, EC 2.4.2.10). Catalysed by orotate phosphoribosyltransferase: pyrE (JI723_19610).
6) Orotidine 5'-phosphate => UMP. Orotidine 5'-phosphate <=> UMP + CO2 (R00965, EC 4.1.1.23). Catalysed by orotidine-5'-phosphate decarboxylase: pyrF (JI723_09925).

## Further reactions
  3-Oxopropanoate => 3-Hydroxypropanoate. 3-Hydroxypropanoate + NADP+ <=> 3-Oxopropanoate + NADPH + H+ (R09289, EC 1.1.1.-). Catalysed by 3-hydroxy acid dehydrogenase / malonic semialdehyde reductase: ydfG (JI723_10075).
  Uracil => UMP. UMP + Diphosphate <=> Uracil + 5-Phospho-alpha-D-ribose 1-diphosphate (R00966, EC 2.4.2.9). Catalysed by uracil phosphoribosyltransferase: upp (JI723_09205).
  UMP => Uridine. UMP + H2O <=> Uridine + Orthophosphate (R00963, EC 3.1.3.5). Catalysed by 5'/3'-nucleotidase: surE (JI723_05070).
  Uridine => UMP. ATP + Uridine <=> ADP + UMP (R00964, EC 2.7.1.48). Catalysed by uridine kinase: udk (JI723_14560).
  UMP => Uracil. UMP + H2O <=> Uracil + D-Ribose 5-phosphate (R12955, EC 3.2.2.10). Catalysed by pyrimidine/purine-5'-nucleotide nucleosidase: JI723_15820.
  Uridine => UMP. UTP + Uridine <=> UDP + UMP (R00967). Catalysed by uridine kinase: udk.
  Uridine => UMP. GTP + Uridine <=> GDP + UMP (R00968, EC 2.7.1.48). Catalysed by uridine kinase: udk.
  Uridine => UMP. ITP + Uridine <=> IDP + UMP (R00970). Catalysed by uridine kinase: udk.
  Uridine => Uracil. Uridine + H2O <=> Uracil + D-Ribose (R01080, EC 3.2.2.3). Catalysed by inosine/uridine nucleosidase: JI723_02835.
  Uridine <=> Uracil. Uridine + Orthophosphate <=> Uracil + alpha-D-Ribose 1-phosphate (R01876, EC 2.4.2.3). Catalysed by uridine phosphorylase: udp (JI723_03065).
  Uridine => UMP. dGTP + Uridine <=> dGDP + UMP (R01880). Catalysed by uridine kinase: udk.
  Uridine => UMP. dTTP + Uridine <=> dTDP + UMP (R02097). Catalysed by uridine kinase: udk.
  Uridine => UMP. dCTP + Uridine <=> dCDP + UMP (R02327). Catalysed by uridine kinase: udk.
  Uridine => UMP. dUTP + Uridine <=> dUDP + UMP (R02332). Catalysed by uridine kinase: udk.
  dUMP => Deoxyuridine. dUMP + H2O <=> Deoxyuridine + Orthophosphate (R02102, EC 3.1.3.5, 3.1.3.89). Catalysed by 5'/3'-nucleotidase: surE; 5'-deoxynucleotidase: yfbR (JI723_08040).
  Deoxyuridine => dUMP. ATP + Deoxyuridine <=> ADP + dUMP (R02099, EC 2.7.1.21). Catalysed by thymidine kinase: JI723_09695.
  Deoxyuridine <=> Uracil. Deoxyuridine + Orthophosphate <=> Uracil + 2-Deoxy-D-ribose 1-phosphate (R02484, EC 2.4.2.3, 2.4.2.4). Catalysed by uridine phosphorylase: udp; thymidine phosphorylase: deoA (JI723_03375).
  dTMP => Thymidine. dTMP + H2O <=> Thymidine + Orthophosphate (R01569, EC 3.1.3.5, 3.1.3.89). Catalysed by 5'/3'-nucleotidase: surE; 5'-deoxynucleotidase: yfbR.
  Thymidine => dTMP. ATP + Thymidine <=> ADP + dTMP (R01567, EC 2.7.1.21). Catalysed by thymidine kinase: JI723_09695.
  dTMP => Thymine. dTMP + H2O <=> Thymine + 2-Deoxy-D-ribose 1-phosphate (R12956, EC 3.2.2.10). Catalysed by pyrimidine/purine-5'-nucleotide nucleosidase: JI723_15820.
  Thymidine <=> Thymine + 2-Deoxy-D-ribose 1-phosphate. Thymidine + Orthophosphate <=> Thymine + 2-Deoxy-D-ribose 1-phosphate (R01570, EC 2.4.2.4). Catalysed by thymidine phosphorylase: deoA.
  dTTP => dTMP. dTTP + H2O <=> dTMP + Diphosphate (R11323, EC 3.6.1.9, 3.6.1.-). Catalysed by nucleoside triphosphate diphosphatase: mazG (JI723_05500); nucleoside triphosphate pyrophosphatase: maf (JI723_16635).
  UTP => UMP. UTP + H2O <=> UMP + Diphosphate (R00662, EC 3.6.1.9, 3.6.1.-). Catalysed by nucleoside triphosphate diphosphatase: mazG; nucleoside triphosphate pyrophosphatase: maf.
  UTP => dUTP. UTP + Formate <=> dUTP + CO2 + H2O (R11635, EC 1.1.98.6). Catalysed by ribonucleoside-triphosphate reductase (formate): nrdD (JI723_17975).
  CTP => CMP. CTP + H2O <=> CMP + Diphosphate (R00515, EC 3.6.1.9, 3.6.1.-). Catalysed by nucleoside triphosphate diphosphatase: mazG; nucleoside triphosphate pyrophosphatase: maf.
  CMP => Cytosine. CMP + H2O <=> Cytosine + D-Ribose 5-phosphate (R00510, EC 3.2.2.10). Catalysed by pyrimidine/purine-5'-nucleotide nucleosidase: JI723_15820.
  Cytidine => CMP. ATP + Cytidine <=> ADP + CMP (R00513, EC 2.7.1.48). Catalysed by uridine kinase: udk.
  CMP => Cytidine. CMP + H2O <=> Cytidine + Orthophosphate (R00511, EC 3.1.3.5). Catalysed by 5'/3'-nucleotidase: surE.
  Cytidine => CMP. UTP + Cytidine <=> UDP + CMP (R00516). Catalysed by uridine kinase: udk.
  CMP <=> CDP. ATP + CMP <=> ADP + CDP (R00512, EC 2.7.4.25). Catalysed by CMP/dCMP kinase: cmk (JI723_13740).
  dCMP => Deoxycytidine. dCMP + H2O <=> Deoxycytidine + Orthophosphate (R01664, EC 3.1.3.5, 3.1.3.89). Catalysed by 5'/3'-nucleotidase: surE; 5'-deoxynucleotidase: yfbR.
  dCMP <=> dCDP. ATP + dCMP <=> ADP + dCDP (R01665, EC 2.7.4.25). Catalysed by CMP/dCMP kinase: cmk.
  2'-Deoxy-5-hydroxymethylcytidine-5'-diphosphate => 2'-Deoxy-5-hydroxymethylcytidine-5'-triphosphate. 2'-Deoxy-5-hydroxymethylcytidine-5'-diphosphate + ATP <=> 2'-Deoxy-5-hydroxymethylcytidine-5'-triphosphate + ADP (R00139, EC 2.7.4.6). Catalysed by nucleoside-diphosphate kinase: ndk.
  dCTP => dUTP. dCTP + H2O <=> dUTP + Ammonia (R02325, EC 3.5.4.13). Catalysed by dCTP deaminase: dcd (JI723_14555).
  Cytidine => CMP. GTP + Cytidine <=> GDP + CMP (R00517, EC 2.7.1.48). Catalysed by uridine kinase: udk.
  Cytidine => CMP. dATP + Cytidine <=> dADP + CMP (R01548). Catalysed by uridine kinase: udk.
  Cytidine => CMP. dGTP + Cytidine <=> dGDP + CMP (R02091). Catalysed by uridine kinase: udk.
  Cytidine => CMP. dCTP + Cytidine <=> dCDP + CMP (R02371). Catalysed by uridine kinase: udk.
  Cytidine => CMP. dUTP + Cytidine <=> dUDP + CMP (R02372). Catalysed by uridine kinase: udk.
  CTP => dCTP. CTP + Formate <=> dCTP + CO2 + H2O (R11636, EC 1.1.98.6). Catalysed by ribonucleoside-triphosphate reductase (formate): nrdD.
  3'-UMP => Uridine. 3'-UMP + H2O <=> Uridine + Orthophosphate (R01877, EC 3.1.3.6). Catalysed by 5'/3'-nucleotidase: surE.
  3'-CMP => Cytidine. 3'-CMP + H2O <=> Cytidine + Orthophosphate (R02370, EC 3.1.3.6). Catalysed by 5'/3'-nucleotidase: surE.

## Modules complete in this genome
  Pyrimidine ribonucleotide biosynthesis, UMP => UDP/UTP,CDP/CTP (M00052)
  Deoxyribonucleotide biosynthesis, ADP/GDP/CDP/UDP => dATP/dGTP/dCTP/dUTP (M00053)
  Pyrimidine deoxyribonucleotide biosynthesis, UDP => dTTP (M00938)
